MapMan bin: RNA biosynthesis > RNA polymerase II-dependent transcription > transcription elongation > PAF1C transcription initiation and elongation complex > component VIP5/RTF1
Species: Helianthus annuus
Database: MapMan bin assignment (PLAZA 5.0)
Identifier: 15.3.5.1.3
Parent bin: RNA biosynthesis > RNA polymerase II-dependent transcription > transcription elongation > PAF1C transcription initiation and elongation complex

Genes assigned to this bin (1):
- HanXRQChr10g0285841
